A KEGG organism pathway
Organism: Methanocaldococcus sp. FS406-22 (Prokaryotes > Archaea > Methanobacteriota > Methanocaldococcus)
Genes are placed on KEGG's reference pathway by orthology. The organism may not use every step.
Only part of this genome's gene assignments is listed here.

Genes:
  MFS40622_1534: signal recognition particle-docking protein FtsY [K03110]

This pathway is Bacterial secretion system - Methanocaldococcus sp. FS406-22.
KEGG pathway mfs03070
Class: Environmental Information Processing > Membrane transport
